DTMP biosynthesis via salvage pathway in Vombatus ursinus

Class: Pyrimidine metabolism. Proteins placed by automatic annotation (unreviewed entries).

Sub-pathway: dTMP from thymine
Step 1 of 2: thymidine phosphorylase (EC 2.4.2.4); pyrimidine-nucleoside phosphorylase (EC 2.4.2.2). Genes: TYMP (A0A4X2K595)
  thymidine + phosphate = 2-deoxy-alpha-D-ribose 1-phosphate + thymine [RHEA:16037]
